Spermidine biosynthesis in Pseudoxanthomonas broegbernensis

Class: Amine and polyamine biosynthesis. Proteins placed by automatic annotation (unreviewed entries).

Sub-pathway: spermidine from putrescine
Step 1 of 1: spermidine synthase (EC 2.5.1.16). Genes: speE (B1992_06480, A0A7V8GNC8)
  S-adenosyl 3-(methylsulfanyl)propylamine + putrescine = S-methyl-5'-thioadenosine + spermidine + H(+) [RHEA:12721]
